Valine, leucine and isoleucine degradation - Aliiphycobium algicola
KEGG pathway aalc00280
Organism: Aliiphycobium algicola (Prokaryotes > Bacteria > Alphaproteobacteria > Aliiphycobium)
The steps and any description are KEGG's general ones. This genome's genes are matched to them by orthology.
Only part of this genome's gene assignments is listed here.
Class: Metabolism > Amino acid metabolism

Reactions:
  Enzyme N6-(dihydrolipoyl)lysine => Enzyme N6-(lipoyl)lysine. Enzyme N6-(dihydrolipoyl)lysine + NAD+ <=> Enzyme N6-(lipoyl)lysine + NADH + H+ (R07618, EC 1.8.1.4). Catalysed by dihydrolipoyl dehydrogenase: lpdA (U5922_008120).
  (R)-Methylmalonyl-CoA <=> Succinyl-CoA (R00833, EC 5.4.99.2). Catalysed by methylmalonyl-CoA mutase: scpA (U5922_005230).
  (S)-3-Hydroxyisobutyrate <=> (S)-Methylmalonate semialdehyde. (S)-3-Hydroxyisobutyrate + NAD+ <=> (S)-Methylmalonate semialdehyde + NADH + H+ (R05066, EC 1.1.1.31). Catalysed by 3-hydroxyisobutyrate dehydrogenase: mmsB (U5922_008110).
